Ribosome biogenesis in eukaryotes - Glutamicibacter creatinolyticus
KEGG pathway gcr03008
Organism: Glutamicibacter creatinolyticus (Prokaryotes > Bacteria > Actinomycetota > Glutamicibacter)
Derived from the reference map by orthology, which does not show that the pathway is active here.
Class: Genetic Information Processing > Translation

## Genes
  rnc (GcLGCM259_1246): Ribonuclease 3 [K03685; EC 3.1.26.3]
  GcLGCM259_1366: Oligoribonuclease [K13288; EC 3.1.-.-]
  GcLGCM259_2188: Serine/threonine protein kinase [K07178; EC 2.7.11.1]
